Multi-process regulation > SnRK1-kinase regulatory system > SnRK1 protein kinase complex > regulatory subunit beta
Miscanthus sinensis, MapMan bin assignment (PLAZA 5.0)

Identifier: 27.3.1.2
Parent bin: Multi-process regulation > SnRK1-kinase regulatory system > SnRK1 protein kinase complex

Genes assigned to this bin (9):
Misin07G238600, Misin03G366700, Misin13G176600, Misin02G362700, Misin16G182700, Misin04G402000, Misin17G000900, Misin17G181300, Misin01G372400
